MapMan bin: Solute transport > carrier-mediated transport > APC superfamily > APC family > cationic amino acid transporter (CAT)
Species: Elaeis guineensis
Database: MapMan bin assignment (PLAZA 5.0)
Identifier: 24.2.3.5.2
Parent bin: Solute transport > carrier-mediated transport > APC superfamily > APC family

Genes assigned to this bin (12):
- p5.00_sc00001_p0229
- p5.00_sc00001_p0230
- p5.00_sc00001_p0231
- p5.00_sc00010_p0053
- p5.00_sc00012_p0086
- p5.00_sc00023_p0119
- p5.00_sc00023_p0180
- p5.00_sc00161_p0011
- p5.00_sc00161_p0012
- p5.00_sc00182_p0053
- p5.00_sc00247_p0010
- p5.00_sc02056_p0001
